Organism: Halobacillus salinus. Proteins placed by automatic annotation (unreviewed entries).

Member: 3-hydroxyacyl-CoA dehydrogenase (EC 1.1.1.35). Genes: E4663_12840 (A0A4Z0GY07)
  a (3S)-3-hydroxyacyl-CoA + NAD(+) = a 3-oxoacyl-CoA + NADH + H(+) [RHEA:22432]

Pathway: fatty acid beta-oxidation (lipid metabolism) in Halobacillus salinus.
